Organism: Zalophus californianus. Proteins placed by automatic annotation (unreviewed entries).

Sub-pathway: 5-amino-1-(5-phospho-D-ribosyl)imidazole from N(2)-formyl-N(1)-(5-phospho-D-ribosyl)glycinamide
Step 2 of 2: phosphoribosylformylglycinamidine cyclo-ligase (EC 6.3.3.1); phosphoribosylamine--glycine ligase (EC 6.3.4.13); phosphoribosylglycinamide formyltransferase 1 (EC 2.1.2.2). Genes: GART (A0A6J2CGI9)
  2-formamido-N(1)-(5-O-phospho-beta-D-ribosyl)acetamidine + ATP = 5-amino-1-(5-phospho-beta-D-ribosyl)imidazole + ADP + phosphate + H(+) [RHEA:23032]
  5-phospho-beta-D-ribosylamine + glycine + ATP = N(1)-(5-phospho-beta-D-ribosyl)glycinamide + ADP + phosphate + H(+) [RHEA:17453]
  N(1)-(5-phospho-beta-D-ribosyl)glycinamide + (6R)-10-formyltetrahydrofolate = N(2)-formyl-N(1)-(5-phospho-beta-D-ribosyl)glycinamide + (6S)-5,6,7,8-tetrahydrofolate + H(+) [RHEA:15053]

Sub-pathway: 5-amino-1-(5-phospho-D-ribosyl)imidazole-4-carboxamide from 5-amino-1-(5-phospho-D-ribosyl)imidazole-4-carboxylate
Step 1 of 2: phosphoribosylaminoimidazolesuccinocarboxamide synthase (EC 6.3.2.6); phosphoribosylaminoimidazole carboxylase (EC 4.1.1.21). Genes: PAICS (A0A6P9F485)
  5-amino-1-(5-phospho-D-ribosyl)imidazole-4-carboxylate + L-aspartate + ATP = (2S)-2-[5-amino-1-(5-phospho-beta-D-ribosyl)imidazole-4-carboxamido]succinate + ADP + phosphate + 2 H(+) [RHEA:22628]
  5-amino-1-(5-phospho-D-ribosyl)imidazole-4-carboxylate + H(+) = 5-amino-1-(5-phospho-beta-D-ribosyl)imidazole + CO2 [RHEA:10792]
Step 2 of 2: adenylosuccinate lyase (EC 4.3.2.2). Genes: ADSL (A0A6J2D8X5)
  (2S)-2-[5-amino-1-(5-phospho-beta-D-ribosyl)imidazole-4-carboxamido]succinate = 5-amino-1-(5-phospho-beta-D-ribosyl)imidazole-4-carboxamide + fumarate [RHEA:23920]
  N(6)-(1,2-dicarboxyethyl)-AMP = fumarate + AMP [RHEA:16853]

Sub-pathway: IMP from 5-formamido-1-(5-phospho-D-ribosyl)imidazole-4-carboxamide
Step 1 of 1: IMP cyclohydrolase (EC 3.5.4.10); phosphoribosylaminoimidazolecarboxamide formyltransferase (EC 2.1.2.3). Genes: ATIC (A0A6J2CSP2)
  IMP + H2O = 5-formamido-1-(5-phospho-D-ribosyl)imidazole-4-carboxamide [RHEA:18445]
  (6R)-10-formyltetrahydrofolate + 5-amino-1-(5-phospho-beta-D-ribosyl)imidazole-4-carboxamide = 5-formamido-1-(5-phospho-D-ribosyl)imidazole-4-carboxamide + (6S)-5,6,7,8-tetrahydrofolate [RHEA:22192]
  10-formyldihydrofolate + 5-amino-1-(5-phospho-beta-D-ribosyl)imidazole-4-carboxamide = 5-formamido-1-(5-phospho-D-ribosyl)imidazole-4-carboxamide + 7,8-dihydrofolate [RHEA:59144]

Sub-pathway: N(1)-(5-phospho-D-ribosyl)glycinamide from 5-phospho-alpha-D-ribose 1-diphosphate
Step 1 of 2: amidophosphoribosyltransferase (EC 2.4.2.14). Genes: PPAT (A0A6J2DF11)
  5-phospho-beta-D-ribosylamine + L-glutamate + diphosphate = 5-phospho-alpha-D-ribose 1-diphosphate + L-glutamine + H2O [RHEA:14905]

Not placed at a step:
Other members. Genes: PFAS (A0A6J2FKJ8)

Pathway: IMP biosynthesis via de novo pathway (purine metabolism) in Zalophus californianus.
